Pyrimidine catabolism in Stoquefichus massiliensis AP9
Subsystem of AGORA2 Stoquefichus massiliensis AP9, a genome-scale metabolic model of Stoquefichus massiliensis AP9, version 2.01. It holds 7 reactions and 7 genes.

1. dCMP deaminase irreversible
   dCMP + H2O + H+ → dUMP + Ammonium  (cytosol)
   Genes: g.208018.CDS.2164

2. dCTP aminohydrolase (dUMP-forming)
   dCTP + 2 H2O → dUMP + Ammonium + Diphosphate  (cytosol)
   Genes: g.208018.CDS.1716
   MetaNetX MNXR93919

3. Deoxycytidine Deaminase, EC 3.5.4.5
   Deoxycytidine + H2O + H+ → Deoxyuridine + Ammonium  (cytosol)
   Genes: g.208018.CDS.1716 or g.208018.CDS.2587
   Rhea 13436; KEGG R02485; MetaNetX MNXR97207

4. DUTP Diphosphatase, EC 3.6.1.-, 3.6.1.23, 3.6.1.9
   dUTP + H2O → dUMP + H+ + Diphosphate  (cytosol)
   Genes: g.208018.CDS.1611 or (g.208018.CDS.2642 or g.208018.CDS.3070)
   Rhea 10251; KEGG R02100; MetaNetX MNXR97822

5. Cytidine Deaminase, EC 3.5.4.5
   Cytidine + H2O + H+ → Ammonium + Uridine  (cytosol)
   Genes: g.208018.CDS.1716 or g.208018.CDS.2587
   Rhea 16072; KEGG R01878; MetaNetX MNXR97039

6. Pyrimidine-Nucleoside Phosphorylase (Uracil), EC 2.4.2.2, 2.4.2.3
   phosphate + Uridine ⇌ alpha-D-Ribose 1-phosphate + uracil  (cytosol)
   Genes: g.208018.CDS.1126
   Rhea 24391; KEGG R01876; MetaNetX MNXR103377

7. pyrimidine nucleoside phosphorylase cytosine, EC 2.4.2.2
   cytosine + alpha-D-Ribose 1-phosphate ⇌ Cytidine + phosphate  (cytosol)
   Genes: g.208018.CDS.1126
   MetaNetX MNXR4547